Organism: Pontibacter oryzae. Proteins placed by automatic annotation (unreviewed entries).

Sub-pathway: 7,8-diaminononanoate from 8-amino-7-oxononanoate (SAM route)
Step 1 of 1: adenosylmethionine--8-amino-7-oxononanoate transaminase (EC 2.6.1.62). Genes: bioA (D1627_16395, A0A399RS63)
  (8S)-8-amino-7-oxononanoate + S-adenosyl-L-methionine = S-adenosyl-4-methylsulfanyl-2-oxobutanoate + (7R,8S)-7,8-diammoniononanoate [RHEA:16861]

Sub-pathway: biotin from 7,8-diaminononanoate
Step 1 of 2: dethiobiotin synthase (EC 6.3.3.3). Genes: bioD (D1627_16385, A0A399RQI8)
  (7R,8S)-7,8-diammoniononanoate + CO2 + ATP = (4R,5S)-dethiobiotin + ADP + phosphate + 3 H(+) [RHEA:15805]
  (7R,8S)-8-amino-7-(carboxyamino)nonanoate + ATP = (4R,5S)-dethiobiotin + ADP + phosphate + H(+) [RHEA:63684]
Step 2 of 2: biotin synthase (EC 2.8.1.6). Genes: bioB (D1627_16375, A0A399RUJ1)
  (4R,5S)-dethiobiotin + (sulfur carrier)-SH + 2 reduced [2Fe-2S]-[ferredoxin] + 2 S-adenosyl-L-methionine = (sulfur carrier)-H + biotin + 2 5'-deoxyadenosine + 2 L-methionine + 2 oxidized [2Fe-2S]-[ferredoxin] [RHEA:22060]

Pathway: biotin biosynthesis (cofactor biosynthesis) in Pontibacter oryzae.
